Pathway: Nicotinate and nicotinamide metabolism - Anaerosinus gibii
KEGG pathway sgbi00760
Organism: Anaerosinus gibii (Prokaryotes > Bacteria > other Bacillota > Anaerosinus)
Genes are placed on KEGG's reference pathway by orthology. The organism may not use every step.
Only part of this genome's gene assignments is listed here.
Class: Metabolism > Metabolism of cofactors and vitamins

NAD biosynthesis, aspartate => quinolinate => NAD (module M00115, complete in this genome):
(1) L-Aspartate => Iminoaspartate. L-Aspartate + Oxygen <=> Iminoaspartate + Hydrogen peroxide (R00481, EC 1.4.3.16). Catalysed by L-aspartate oxidase: nadB (P3F81_11475).
(2) Iminoaspartate => Quinolinate. Quinolinate + 2 H2O + Orthophosphate <=> Iminoaspartate + Glycerone phosphate (R04292, EC 2.5.1.72). Catalysed by quinolinate synthase: nadA (P3F81_11480).
(3) Quinolinate => Nicotinate D-ribonucleotide. Nicotinate D-ribonucleotide + Diphosphate + CO2 <=> Quinolinate + 5-Phospho-alpha-D-ribose 1-diphosphate (R03348, EC 2.4.2.19). Catalysed by nicotinate-nucleotide pyrophosphorylase (carboxylating): nadC (P3F81_11470).
(4) Nicotinate D-ribonucleotide <=> Deamino-NAD+. ATP + Nicotinate D-ribonucleotide <=> Diphosphate + Deamino-NAD+ (R03005, EC 2.7.7.18). Catalysed by nicotinate-nucleotide adenylyltransferase: nadD (P3F81_03660).
(5) Deamino-NAD+ => NAD+. ATP + Deamino-NAD+ + L-Glutamine + H2O <=> AMP + Diphosphate + NAD+ + L-Glutamate (R00257, EC 6.3.5.1). Catalysed by NAD+ synthase (glutamine-hydrolysing): nadE (P3F81_05245).

Further reactions:
  Nicotinate D-ribonucleotide <=> Nicotinate. Nicotinate D-ribonucleotide + Diphosphate + ADP + Orthophosphate <=> Nicotinate + 5-Phospho-alpha-D-ribose 1-diphosphate + ATP + H2O + H+ (R01724, EC 6.3.4.21). Catalysed by nicotinate phosphoribosyltransferase: P3F81_04480.
  Nicotinamide D-ribonucleotide <=> NAD+. ATP + Nicotinamide D-ribonucleotide <=> Diphosphate + NAD+ (R00137, EC 2.7.7.18). Catalysed by nicotinate-nucleotide adenylyltransferase: nadD.
  NAD+ => NADP+. ATP + NAD+ <=> ADP + NADP+ (R00104, EC 2.7.1.23). Catalysed by NAD+ kinase: P3F81_06970.

Modules complete in this genome:
  NAD biosynthesis, aspartate => quinolinate => NAD (M00115)
